EMBL GEMs Mycobacterium sinense 852014 51077 SCH5608930 a: Reactions with no subsystem
Organism: Mycobacterium sinense 852014 51077 SCH5608930 a
15 reactions and 11 genes.

1. 3 hydroxyacyl CoA dehydratase  3 hydroxydodecanoyl CoA (ECOAH5_2)
   (S)-3-Hydroxydodecanoyl-CoA ⇌ H2O + Trans Dodec 2 enoyl CoA  (cytosol)
   Genes: WP_064854394.1 or WP_064857220.1

2. Acetohydroxy acid isomeroreductase (KARA1i), EC 1.1.1.86
   (S)-2-Acetolactate + H+ + NADPH → (R)-2,3-Dihydroxy-3-methylbutanoate + NADP+  (cytosol)
   Genes: WP_064854636.1

3. 3-ketoacyl-CoA thiolase (KAT2), EC 2.3.1.9
   3-Oxohexanoyl-CoA + CoA → Acetyl-CoA + Butanoyl-CoA  (cytosol)
   Genes: WP_064854179.1 or WP_064855553.1 or WP_064857144.1

4. 3-ketoacyl-CoA thiolase (KAT3), EC 2.3.1.9
   3-Oxooctanoyl-CoA + CoA → Acetyl-CoA + Hexanoyl-CoA (n-C6:0CoA)  (cytosol)
   Genes: WP_064854179.1 or WP_064855553.1 or WP_064857144.1

5. 3-ketoacyl-CoA thiolase (KAT4), EC 2.3.1.9
   3-Oxodecanoyl-CoA + CoA → Acetyl-CoA + Octanoyl-CoA (n-C8:0CoA)  (cytosol)
   Genes: WP_064854179.1 or WP_064855553.1 or WP_064857144.1

6. 3-ketoacyl-CoA thiolase (KAT5), EC 2.3.1.9
   3-Oxododecanoyl-CoA + CoA → Acetyl-CoA + Decanoyl-CoA (n-C10:0CoA)  (cytosol)
   Genes: WP_064854179.1 or WP_064855553.1 or WP_064857144.1

7. 3-ketoacyl-CoA thiolase (KAT6), EC 2.3.1.9
   3-Oxotetradecanoyl-CoA + CoA → Acetyl-CoA + Dodecanoyl-CoA (n-C12:0CoA)  (cytosol)
   Genes: WP_064854179.1 or WP_064855553.1 or WP_064857144.1

8. 3-ketoacyl-CoA thiolase (KAT7), EC 2.3.1.9
   3-Oxohexadecanoyl-CoA + CoA → Acetyl-CoA + Tetradecanoyl-CoA (n-C14:0CoA)  (cytosol)
   Genes: WP_064854179.1 or WP_064855553.1 or WP_064857144.1

9. Nicotinate phosphoribosyltransferase (NCTPPRT)
   Nicotinate D-ribonucleotide + Diphosphate ⇌ H+ + Nicotinate + 5-Phospho-alpha-D-ribose 1-diphosphate  (cytosol)
   Genes: WP_082946990.1

10. OP4ENH3, EC 4.2.1.80
   H2O + 2-Oxopent-4-enoate → 4-Hydroxy-2-oxopentanoate  (cytosol)
   Genes: WP_064856184.1

11. Phosphoglycerate mutase (PGM_1), EC 5.4.2.12
   3-Phospho-D-glycerate ⇌ D-Glycerate 2-phosphate  (cytosol)
   Genes: WP_064855287.1

12. PPGKr, EC 3.1.3.9
   D-Glucose 6-phosphate + H2O → D-Glucose + Phosphate  (cytosol)
   Genes: WP_064855079.1

13. SCYSSL (SCYSSL_1)
   2 Reduced glutathione + S-Sulfo-L-cysteine ⇌ L-Cysteine + Oxidized glutathione + H+ + Sulfite  (cytosol)

14. Cysteine lyase (nadph) (CYSLY3)
   L-Cysteine + H+ + NADPH → L-Alanine + Hydrogen sulfide + NADP+  (cytosol)
   Genes: WP_064855724.1

15. Biomass reaction (Growth)
   0.000215957 10-Formyltetrahydrofolate + 0.497466 L-Alanine + 0.000215957 S-Adenosyl-L-methionine + 0.286451 L-Arginine + 0.233442 L-Asparagine + 0.233442 L-Aspartate + 52.4155 ATP + 0.00504062 Calcium + 0.00504062 Chloride + 0.000557809 CoA + 9.68419e-05 Co2+ + 0.129292 CTP + 0.000686609 Cu2+ + 0.0886878 L-Cysteine + 0.0253397 DATP + 0.0261638 DCTP + 0.0261638 DGTP + 0.0253397 DTTP + 0.000215957 FAD + 0.00650293 Fe2+ + 0.00756142 Fe3+ + 0.254849 L-Glutamine + 0.254849 L-Glutamate + 0.59329 Glycine + 0.208303 GTP + 47.0666 H2O + 0.0917461 L-Histidine + 0.281354 L-Isoleucine + 0.189029 Potassium + 0.436303 L-Leucine + 0.332324 L-Lysine + 0.148832 L-Methionine + 0.00840103 Magnesium + 0.000215957 5,10-Methylenetetrahydrofolate + 0.000669178 Mn2+ + 9.68419e-05 Menaquinol 8 + 0.00177318 NAD+ + 0.000432883 NADP+ + 0.179414 L-Phenylalanine + 0.214074 L-Proline + 0.000215957 Pyridoxal 5'-phosphate + 0.000215957 Riboflavin + 0.208977 L-Serine + 0.004201 Sulfate + 0.000215957 5,6,7,8-Tetrahydrofolate + 0.000215957 Thiamine diphosphate + 0.245675 L-Threonine + 0.0550478 L-Tryptophan + 0.133541 L-Tyrosine + 0.0968419 Undecaprenyl-diphospho-N-acetylmuramoyl-(N-acetylglucosamine)-L-ala-D-glu-meso-2,6-diaminopimeloyl-D-ala-D-ala + 0.139553 UTP + 0.409798 L-Valine + 0.000330231 Zinc → 52.2462 ADP + 52.2462 H+ + 52.242 Phosphate + 0.749462 Diphosphate  (cytosol)